Path2Models BMID000000141317: Xylene degradation
Organism: Cenarchaeum symbiosum (strain A)
2 reactions and 2 genes.
The model assigns no subsystems; reactions are grouped by the KEGG pathway of their KEGG reaction, so a group may be only a fragment of its pathway. Arrows are two-way because the pipeline did not curate directions.

reaction | equation | compartment | EC | gene rule | PMID
R05247 | H(+) + NADH(2-) + dioxygen + p-cumate <-> cis-5,6-dihydroxy-4-isopropylcyclohexa-1,3-dienecarboxylate + NAD(+) | intracellular | 1.13.11.-, 1.14.12.- | CENSYa_1351 | -
2-Hydroxy-5-methyl-cis,cis-muconate 2-Oxo-5-methyl-cis-muconate isomerase | 2-Hydroxy-5-methyl-cis,cis-muconate <-> 5-methyl-2-oxo-3-hexene-1,6-dioate | intracellular | 5.3.2.- | CENSYa_1784 | -